Organism: Mycoplasma tullyi. Proteins placed by automatic annotation (unreviewed entries).

Other members. Genes: lspA (H3143_01005, A0A7D7U8R8)

Pathway: lipoprotein biosynthesis (signal peptide cleavage) (protein modification) in Mycoplasma tullyi.
